Steroid hormone biosynthesis - Heliangelus exortis (tourmaline sunangel)
KEGG pathway hek00140
Organism: Heliangelus exortis (tourmaline sunangel)
Projected from a reference pathway through KEGG orthologs, so not all of it need apply to this organism.
Only part of this genome's gene assignments is listed here.
Class: Metabolism > Lipid metabolism

[Reactions]
  Androsterone => Androstan-3alpha,17beta-diol. Androstan-3alpha,17beta-diol + NAD+ <=> Androsterone + NADH + H+ (R13039, EC 1.1.1.-). Catalysed by hydroxysteroid 17beta dehydrogenase 11: LOC139800482 (139800482), HSD17B11 (139800483).
  Androstenedione <=> Testosterone. Testosterone + NAD+ <=> Androstenedione + NADH + H+ (R01836, EC 1.1.1.239). Catalysed by 17beta-estradiol 17-dehydrogenase / 3alpha(17beta)-hydroxysteroid dehydrogenase (NAD+): HSD17B2 (139801946).
  Testosterone => Dihydrotestosterone. Dihydrotestosterone + NADP+ <=> Testosterone + NADPH + H+ (R02497, EC 1.3.1.22). Catalysed by 3-oxo-5-alpha-steroid 4-dehydrogenase 3 / polyprenol reductase: SRD5A3 (139796009).
  11-Deoxycorticosterone => 5alpha-Dihydrodeoxycorticosterone. 11-Deoxycorticosterone + NADPH + H+ <=> 5alpha-Dihydrodeoxycorticosterone + NADP+ (R08954, EC 1.3.1.22). Catalysed by 3-oxo-5-alpha-steroid 4-dehydrogenase 3 / polyprenol reductase: SRD5A3.
  Pregnenolone => 3beta-Hydroxypregn-5-en-20-one sulfate. Pregnenolone + Sulfate <=> 3beta-Hydroxypregn-5-en-20-one sulfate + H2O (R08942, EC 3.1.6.2). Catalysed by steryl-sulfatase: STS (139797768).
  Pregnenolone => 7alpha-Hydroxypregnenolone. Pregnenolone + NADPH + H+ + Oxygen <=> 7alpha-Hydroxypregnenolone + NADP+ + H2O (R08943, EC 1.14.14.29). Catalysed by 25/26-hydroxycholesterol 7alpha-hydroxylase: CYP7B1 (139793244).
  11beta-Hydroxyandrost-4-ene-3,17-dione => 11beta,17beta-Dihydroxy-4-androsten-3-one. 11beta,17beta-Dihydroxy-4-androsten-3-one + NAD+ <=> 11beta-Hydroxyandrost-4-ene-3,17-dione + NADH + H+ (R08945, EC 1.1.1.62). Catalysed by 17beta-estradiol 17-dehydrogenase / 3alpha(17beta)-hydroxysteroid dehydrogenase (NAD+): HSD17B2.
  11beta-Hydroxyandrost-4-ene-3,17-dione => 11beta,17beta-Dihydroxy-4-androsten-3-one. 11beta,17beta-Dihydroxy-4-androsten-3-one + NADP+ <=> 11beta-Hydroxyandrost-4-ene-3,17-dione + NADPH + H+ (R08980, EC 1.1.1.62). Catalysed by 17beta-estradiol 17-dehydrogenase / 3alpha(17beta)-hydroxysteroid dehydrogenase (NAD+): HSD17B2.
  Androstenedione => 5alpha-Androstane-3,17-dione. 5alpha-Androstane-3,17-dione + NADP+ <=> Androstenedione + NADPH + H+ (R10242, EC 1.3.1.22). Catalysed by 3-oxo-5-alpha-steroid 4-dehydrogenase 3 / polyprenol reductase: SRD5A3.
  Cholesterol => Cholesterol sulfate. Cholesterol + Sulfate <=> Cholesterol sulfate + H2O (R08941, EC 3.1.6.2). Catalysed by steryl-sulfatase: STS.
  Progesterone => 5alpha-Pregnane-3,20-dione. 5alpha-Pregnane-3,20-dione + NADP+ <=> Progesterone + NADPH + H+ (R02208, EC 1.3.1.22). Catalysed by 3-oxo-5-alpha-steroid 4-dehydrogenase 3 / polyprenol reductase: SRD5A3.
  Dehydroepiandrosterone sulfate => Dehydroepiandrosterone. Dehydroepiandrosterone sulfate + H2O <=> Dehydroepiandrosterone + Sulfate (R03404, EC 3.1.6.2). Catalysed by steryl-sulfatase: STS.
  Estradiol-17beta <=> Estrone. Estradiol-17beta + NAD+ <=> Estrone + NADH + H+ (R02352, EC 1.1.1.62). Catalysed by 17beta-estradiol 17-dehydrogenase / 3alpha(17beta)-hydroxysteroid dehydrogenase (NAD+): HSD17B2.
  2-Hydroxyestrone => 2-Methoxyestrone. 2-Hydroxyestrone + S-Adenosyl-L-methionine <=> 2-Methoxyestrone + S-Adenosyl-L-homocysteine (R04762, EC 2.1.1.6). Catalysed by catechol O-methyltransferase: COMT (139805284).
  Estradiol-17beta <=> Estrone. Estradiol-17beta + NADP+ <=> Estrone + NADPH + H+ (R02353, EC 1.1.1.62). Catalysed by 17beta-estradiol 17-dehydrogenase / 3alpha(17beta)-hydroxysteroid dehydrogenase (NAD+): HSD17B2.
  2-Hydroxyestradiol => 2-Methoxy-17beta-estradiol. 2-Hydroxyestradiol + S-Adenosyl-L-methionine <=> 2-Methoxy-17beta-estradiol + S-Adenosyl-L-homocysteine (R04764, EC 2.1.1.6). Catalysed by catechol O-methyltransferase: COMT.
  Estriol <=> 16alpha-Hydroxyestrone. Estriol + NAD+ <=> 16alpha-Hydroxyestrone + NADH + H+ (R04681, EC 1.1.1.62). Catalysed by 17beta-estradiol 17-dehydrogenase / 3alpha(17beta)-hydroxysteroid dehydrogenase (NAD+): HSD17B2.
  Estriol <=> 16alpha-Hydroxyestrone. Estriol + NADP+ <=> 16alpha-Hydroxyestrone + NADPH + H+ (R04682, EC 1.1.1.62). Catalysed by 17beta-estradiol 17-dehydrogenase / 3alpha(17beta)-hydroxysteroid dehydrogenase (NAD+): HSD17B2.
  Dehydroepiandrosterone => 7alpha-Hydroxydehydroepiandrosterone. Dehydroepiandrosterone + Oxygen + [Reduced NADPH---hemoprotein reductase] <=> 7alpha-Hydroxydehydroepiandrosterone + [Oxidized NADPH---hemoprotein reductase] + H2O (R08961, EC 1.14.14.23). Catalysed by cholesterol 7alpha-monooxygenase: CYP7A1 (139793765).

[Modules complete in this genome]
  C19-Steroid hormone biosynthesis, pregnenolone => testosterone => dihydrotestosterone (M00976)
